Oxidative phosphorylation in Alteripontixanthobacter maritimus

Class: Energy metabolism. Proteins placed by automatic annotation (unreviewed entries).

Member: cytochrome-c oxidase (EC 7.1.1.9). Genes: coxA (HME9302_01639, A0A369Q7I9)
  4 Fe(II)-[cytochrome c] + O2 + 8 H(+)(in) = 4 Fe(III)-[cytochrome c] + 2 H2O + 4 H(+)(out) [RHEA:11436]
